Organism: Spirodela polyrhiza
Source: MapMan bin assignment (MapMan store resource 545)

Genes assigned to this bin (6):
spipo6g0076500, spipo22g0043400, spipo22g0042500, spipo17g0041700, spipo2g0013500, spipo31g0010500

MapMan bin: Solute transport > carrier-mediated transport > MFS superfamily > phosphate transporter (PHT4)
Identifier: 24.2.2.7
Parent bin: Solute transport > carrier-mediated transport > MFS superfamily
